Pantothenate and CoA biosynthesis in Bifidobacteriaceae bacterium N170
Subsystem of 2021364.4 (emmamglass/Gardnerella_Pangenome), a genome-scale metabolic model of Bifidobacteriaceae bacterium N170. It holds 8 reactions and 7 genes.
The model file names no subsystems; reactions are grouped by the subsystem or pathway that their identifiers have in BiGG, VMH, KEGG or MetaCyc, so a group may be only a fragment of its pathway.
Identifiers like gvh:HMPREF9231_0081 are KEGG genes, often of other species, which seem to stand in for this genome's matching genes.

1. (R)-Pantoate:NADP+ 2-oxidoreductase (rxn37906_c), EC 1.1.1.169
   Pantoate + NADP <=> 2-Dehydropantoate + NADPH + H+  (cytosol)
   Genes: gvh:HMPREF9231_0081

2. Acetolactate Synthase (rxn33164_c), EC 2.2.1.6
   2 Pyruvate + H+ => ALCTT + CO2  (cytosol)
   Genes: gvh:HMPREF9231_0674

3. CoA:apo-[acyl-carrier-protein] pantetheinephosphotransferase (rxn06023_c), EC 2.7.8.-, 2.7.8.7
   apo-ACP + CoA <=> Adenosine 3-5-bisphosphate + ACP  (cytosol)
   Genes: gvh:HMPREF9231_0309

4. ATP:pantothenate 4'-phosphotransferase (rxn02128_c), EC 2.7.1.33, 2.7.1.34
   Pantetheine + ATP <=> Phosphopantetheine + ADP + H+  (cytosol)
   Genes: gvh:HMPREF9231_0649

5. Pantetheine-Phosphate Adenylyltransferase (rxn32643_c), EC 2.7.7.3
   Phosphopantetheine + ATP => PPi + Dephospho-CoA  (cytosol)
   Genes: gvh:HMPREF9231_0402

6. Dephospho-Coa Kinase (rxn33067_c), EC 2.7.1.24
   Dephospho-CoA + ATP => ADP + CoA + H+  (cytosol)
   Genes: gvh:HMPREF9231_0594 or gvg:HMPREF0421_20978

7. ATP:pantothenate 4'-phosphotransferase (rxn12510_c), EC 2.7.1.33
   PAN + ATP <=> 4-phosphopantothenate + ADP + H+  (cytosol)
   Genes: gvh:HMPREF9231_0649

8. ATP:pantothenate 4'-phosphotransferase (rxn03047_c), EC 2.7.1.33
   N-Pantothenoylcysteine + ATP <=> (R)-4'-Phosphopantothenoyl-L-cysteine + ADP + H+  (cytosol)
   Genes: gvh:HMPREF9231_0649

Genes: gvh:HMPREF9231_0594, gvg:HMPREF0421_20978, gvh:HMPREF9231_0402, gvh:HMPREF9231_0081, gvh:HMPREF9231_0674, gvh:HMPREF9231_0309, gvh:HMPREF9231_0649